# Quorum sensing - Archaeoglobus sulfaticallidus
KEGG pathway ast02024
Organism: Archaeoglobus sulfaticallidus (Prokaryotes > Archaea > Methanobacteriota > Archaeoglobus)
Derived from the reference map by orthology, which does not show that the pathway is active here.
Class: Cellular Processes > Cellular community - prokaryotes

## Genes
- Asulf_00647: anthranilate synthase, component I [K01657; EC 4.1.3.27]
- Asulf_00648: anthranilate synthase, component II [K01658; EC 4.1.3.27]
- Asulf_00228: amino acid/amide ABC transporter substrate-binding protein, HAAT family [K01999]
- Asulf_01785: amino acid/amide ABC transporter substrate-binding protein, HAAT family [K01999]
- Asulf_01857: amino acid/amide ABC transporter substrate-binding protein, HAAT family [K01999]
- Asulf_00229: hypothetical protein [K01997]
- Asulf_01784: amino acid/amide ABC transporter membrane protein 1, HAAT family [K01997]
- Asulf_01858: amino acid/amide ABC transporter membrane protein 1, HAAT family [K01997]
- Asulf_00230: ABC-type branched-chain amino acid transport system, permease component [K01998]
- Asulf_01783: amino acid/amide ABC transporter membrane protein 2, HAAT family [K01998]
- Asulf_01859: amino acid/amide ABC transporter membrane protein 2, HAAT family [K01998]
- Asulf_00231: ABC-type branched-chain amino acid transport systems, ATPase component [K01995]
- Asulf_01786: amino acid/amide ABC transporter ATP-binding protein 1, HAAT family [K01995]
- Asulf_01860: amino acid/amide ABC transporter ATP-binding protein 1, HAAT family [K01995]
- Asulf_00232: ABC-type branched-chain amino acid transport systems, ATPase component [K01996]
- Asulf_01787: amino acid/amide ABC transporter ATP-binding protein 2, HAAT family [K01996]
- Asulf_01861: amino acid/amide ABC transporter ATP-binding protein 2, HAAT family [K01996]
- Asulf_01938: Acyl-CoA synthetases (AMP-forming)/AMP-acid ligases II [K01897; EC 6.2.1.3]
- Asulf_00390: ABC-type dipeptide transport system, periplasmic component [K02035]
- Asulf_01244: ABC-type dipeptide transport system, periplasmic component [K02035]
- Asulf_01584: ABC-type dipeptide transport system, periplasmic component [K02035]
- Asulf_00389: ABC-type dipeptide/oligopeptide/nickel transport systems, permease component [K02033]
- Asulf_00928: ABC-type dipeptide/oligopeptide/nickel transport systems, permease component [K02033]
- Asulf_01243: ABC-type dipeptide/oligopeptide/nickel transport systems, permease component [K02033]
- Asulf_01585: ABC-type dipeptide/oligopeptide/nickel transport systems, permease component [K02033]
- Asulf_00388: ABC-type dipeptide/oligopeptide/nickel transport systems, permease component [K02034]
- Asulf_00927: ABC-type dipeptide/oligopeptide/nickel transport systems, permease component [K02034]
- Asulf_01242: ABC-type dipeptide/oligopeptide/nickel transport systems, permease component [K02034]
- Asulf_01586: ABC-type dipeptide/oligopeptide/nickel transport systems, permease component [K02034]
- Asulf_00387: oligopeptide/dipeptide ABC transporter, ATP-binding protein, C-terminal domain protein [K02031]
- Asulf_01241: oligopeptide/dipeptide ABC transporter, ATP-binding protein, C-terminal domain protein [K02031]
- Asulf_01587: oligopeptide/dipeptide ABC transporter, ATP-binding protein, C-terminal domain protein [K02031]
- Asulf_00925: oligopeptide/dipeptide ABC transporter, ATP-binding protein, C-terminal domain protein [K02031]
- Asulf_00105: protein translocase subunit secY/sec61 alpha [K03076]
- Asulf_00067: signal recognition particle-docking protein FtsY [K03110]
- Asulf_01070: signal recognition particle subunit FFH/SRP54 (srp54) [K03106; EC 3.6.5.4]
